MapMan bin: Cytoskeleton organisation > microtubular network > microtubule Tubulin heterodimer formation > gamma-Tubulin Ring Complex (gamma-TuRC) > component GCP4
Species: Hordeum vulgare
Database: MapMan bin assignment (PLAZA 5.0)
Identifier: 20.1.2.1.4
Parent bin: Cytoskeleton organisation > microtubular network > microtubule Tubulin heterodimer formation > gamma-Tubulin Ring Complex (gamma-TuRC)

Genes assigned to this bin (1):
- Horvu_MOREX_1H01G144400
